Hallmark of cancer: non-mutational epigenetic reprogramming
Pan troglodytes pathway, WikiPathways WP5483
This pathway was inferred from Homo sapiens pathway WP5483.gpml (WP5483_r141973) with a 89.0% conversion rate.
Classified as: cancer pathway; regulatory pathway

Hallmarks of Cancer: Nonmutational epigenetical programming

Steps of the pathway:
- METTL3 [nucleus] -- GGT6 [nucleus]
- mRNA leads to Ribosome (promoted by NOL9, YTHDF3; PMID 34853726)
- Adenosine leads to m6A {M} [nucleus]
- m6A {M} [nucleus] leads to Adenosine (promoted by FTO)
- H2/3/4 [nucleus] leads to H2/3/4 {A} [nucleus] (promoted by EP300 [nucleus], CREBBP [nucleus]; PMID 34772733)
- H2/3/4 [nucleus] leads to H2/3/4 {M} [nucleus] (promoted by EZH2 [nucleus])
- H2/3/4 {A} [nucleus] leads to H2/3/4 [nucleus] (promoted by (HDAC1, HDAC2))
- H2/3/4 {A} [nucleus] leads to pre-mRNA [nucleus] (Promotes transcription)
- pre-mRNA [nucleus] leads to mRNA (inhibited by IRS1 [nucleus], ANKRD13C [nucleus], YTHDF3; promoted by IRS1 [nucleus]; PMID 35501308)
- H2/3/4 {M} [nucleus] leads to H2/3/4 [nucleus]
- H2/3/4 {M} [nucleus] inhibits pre-mRNA [nucleus]
- CpGs in DNA [nucleus] leads to CpGs in DNA {M} [nucleus] (promoted by DNMT3A [nucleus])
- CpGs in DNA {M} [nucleus] inhibits pre-mRNA [nucleus]
- CpGs in DNA {M} [nucleus] leads to CpGs in DNA [nucleus] (promoted by (TET2, CADM1); PMID 33520997)
- Adenosine [nucleus] leads to m6A {M} [nucleus]
- m6A {M} [nucleus] leads to Adenosine [nucleus] (promoted by PIP4K2A [nucleus])

Gene products (18): METTL3, FTO, PIP4K2A, ANKRD13C, HDAC1, NOL9, DNMT1, IRS1, DNMT3A, GGT6, DNMT3B, EP300, CREBBP, HDAC2, TET2, CADM1, YTHDF3, EZH2

Diagram labels: Maintains methylated DNA-state during replication
Notes on components:
- ANKRD13C: YTHDF2 binds to m6A regions to promote degradation of mRNA
- Adenosine: In RRACH domain
- YTHDF3: YTHDF2 binds to m6A regions to promote degradation of mRNA
- CpGs in DNA: Mostly de nono methylation
Literature for components:
- FTO: PMID 33741917
- ANKRD13C: PMID 33593354
- pre-mRNA: PMID 29348140
- YTHDF3: PMID 28106072
- CpGs in DNA: PMID 32751889
- CpGs in DNA {M}: PMID 32751889
References:
- Tsiouplis NJ et al. (2020) TET-Mediated Epigenetic Regulation in Immune Cell Development and Disease. Front Cell Dev Biol. PMID 33520997
- Zhang J et al. (2020) DNA Methyltransferases in Cancer: Biology, Paradox, Aberrations, and Targeted Therapy. Cancers (Basel). PMID 32751889
- Chen Z et al. (2021) The roles and mechanisms of the m6A reader protein YTHDF1 in tumor biology and human diseases. Mol Ther Nucleic Acids. PMID 34853726
- Wang JY et al. (2021) The biological function of m6A reader YTHDF2 and its role in human disease. Cancer Cell Int. PMID 33593354
- Relier S et al. (2021) FTO-mediated cytoplasmic m(6)A(m) demethylation adjusts stem-like properties in colorectal cancer cell. Nat Commun. PMID 33741917
- Yan H et al. (2022) Roles and mechanisms of the m(6)A reader YTHDC1 in biological processes and diseases. Cell Death Discov. PMID 35501308
- Shi H et al. (2017) YTHDF3 facilitates translation and decay of N(6)-methyladenosine-modified RNA. Cell Res. PMID 28106072
- Farooqi AA et al. (2022) Epigenetic deregulation in cancer: Enzyme players and non-coding RNAs. Semin Cancer Biol. PMID 32738290
- Schöller E et al. (2018) Interactions, localization, and phosphorylation of the m(6)A generating METTL3-METTL14-WTAP complex. RNA. PMID 29348140
- Durbin AD et al. (2022) EP300 Selectively Controls the Enhancer Landscape of MYCN-Amplified Neuroblastoma. Cancer Discov. PMID 34772733